# Mpo
Organism: Mus musculus (translated from human by orthology)
Identifier: P11247
Protein name: Myeloperoxidase

Regulation collected from pathway and interaction resources:
- Cebpa (CCAAT/enhancer-binding protein alpha) activates Mpo [SPIKE; PMID 15676205]
- Gm49368 inhibits Mpo [LMPID, Wang; PMID 12824186]
- Itgam inhibits Mpo [LMPID, Wang; PMID 12824186]
- Krt1 (Keratin, type II cytoskeletal 1) activates Mpo [SIGNOR; PMID 17591979]
- Rara (Retinoic acid receptor alpha) acts on Mpo [SPIKE; PMID 8662930]
- Runx1 activates Mpo [KEGG, SPIKE; PMID 15676205]
- Signalling regulators without a cited paper, each activates Mpo: Crp, Csf2, F2rl1, Il12b, Il12rb1, Il23a, Il23r, Jak2, Myb, Tyk2 [Wang]
- Signalling regulators without a cited paper, each inhibits Mpo: Saa1, Saa2, Saa3 [Wang]
- Sp1 induces transcription of Mpo [DoRothEA-A, ExTRI, HTRI, HTRIdb, TRRUST, DoRothEA confidence A; PMID 12057865, 17521322, 8662930]
- Cebpa (CCAAT/enhancer-binding protein alpha) induces transcription of Mpo [ExTRI, NTNU.Curated, ReMap, RegNetwork, TRED, DoRothEA confidence B; PMID 18363963]
- Myc (Myc proto-oncogene protein) induces transcription of Mpo [DoRothEA-A, HTRI, HTRIdb, RegNetwork, TRED, DoRothEA confidence A; PMID 12695333]
- Mycn (N-myc proto-oncogene protein) induces transcription of Mpo [ExTRI, NTNU.Curated; PMID 23554972]
- Nr1h3 (Oxysterols receptor LXR-alpha) induces transcription of Mpo [ExTRI, NTNU.Curated; PMID 16956579]
- Ppara (Peroxisome proliferator-activated receptor alpha) induces transcription of Mpo [ExTRI, NTNU.Curated; PMID 16956579]
- Rara (Retinoic acid receptor alpha) induces transcription of Mpo [PAZAR, TFactS, DoRothEA confidence D; PMID 16675706]
- Runx1 induces transcription of Mpo [TRRUST, DoRothEA confidence D; PMID 11023523]
- Runx2 (Runt-related transcription factor 2) represses transcription of Mpo [NTNU.Curated; PMID 19179305]
- Rxra (Retinoic acid receptor RXR-alpha) induces transcription of Mpo [NTNU.Curated; PMID 16956579]
- Spi1 (Transcription factor PU.1) induces transcription of Mpo [ExTRI, RegNetwork, TFactS, TFe, TRED, DoRothEA confidence A; PMID 23554972]
- Binding partners, no direction known: Cp [HINT, HPRD; PMID 23843990, 9097926]; Mpo [HINT, HPRD; PMID 10766826, 11705390, 1320128, 19608745, 21880720, 22352991, 23843990, 24194519, 30108726, 30613322, 33007547, 33811992, 36005476, 36048150, 36150500, 7840679, 8037771, 8718890]